Carbohydrate-active enzymes of one genome, by CAZy family (locus or protein name [GenBank protein]).
Glycoside Hydrolases (GH) in 90 proteins; GlycosylTransferases (GT) in 57 proteins; Polysaccharide Lyases (PL) in 1 proteins; Carbohydrate Esterases (CE) in 9 proteins; Carbohydrate-Binding Modules (CBM) in 8 proteins

GH2
  NCTC13534_00619 (fragment) [VTP89490.1]
  NCTC13534_00618 (Lacz_1) (fragment) [VTP89484.1]
  NCTC13534_02721 (Lacz_2) [VTP97324.1]
GH3
  NCTC13534_00337 (YbbD) [VTP87899.1]
  NCTC13534_03053 (BglX) [VTP98616.1]
GH9
  NCTC13534_00364 (CenC) [VTP88065.1]
GH13
  NCTC13534_05049 [VTQ06480.1]
  NCTC13534_05043 [VTQ06459.1]
GH15
  NCTC13534_02943 [VTP98187.1]
GH16
  NCTC13534_01173 (Bgla_2) [VTP91909.1]
  NCTC13534_02874 (Bgla_3) [VTP97927.1]
GH16+CBM92
  NCTC13534_01164 (Bgla_1) [VTP91872.1]
GH18
  NCTC13534_00854 (Chia1) [VTP90631.1]
GH20
  NCTC13534_05019 (ChB) [VTQ06368.1]
  NCTC13534_04845 [VTQ05698.1]
GH23
  NCTC13534_01593 (Mltd_2) (fragment) [VTP93574.1]
GH23+CBM50
  NCTC13534_01192 (Mltd_1) [VTP91987.1]
GH25
  NCTC13534_03022 (AcM) [VTP98502.1]
GH29
  NCTC13534_00620 [VTP89495.1]
  NCTC13534_00493 (fragment) [VTP88812.1]
  NCTC13534_04685 (fragment) [VTQ05056.1]
GH29+CBM32
  NCTC13534_04684 (fragment) [VTQ05052.1]
GH30
  NCTC13534_00557 (XynC) [VTP89182.1]
  NCTC13534_03513 [VTQ00428.1]
GH31
  NCTC13534_02277 (YicI) [VTP95923.1]
GH32
  NCTC13534_00138 (Sacc_1) (fragment) [VTP86690.1]
  NCTC13534_00139 (Sacc_2) (fragment) [VTP86695.1]
  NCTC13534_00141 (SacA) [VTP86705.1]
  NCTC13534_03585 (Sacc_3) (fragment) [VTQ00716.1]
  NCTC13534_03586 (Sacc_4) (fragment) [VTQ00721.1]
GH33
  neuraminidase [VTP88824.1]
  NCTC13534_05174 (fragment) [VTQ06975.1]
  neuraminidase (fragment) [VTQ07360.1]
  neuraminidase (fragment) [VTQ07356.1]
  NCTC13534_05173 (NedA) (fragment) [VTQ06971.1]
GH36
  NCTC13534_04828 [VTQ05631.1]
GH43
  NCTC13534_02144 (Xynd_1) [VTP95525.1]
  NCTC13534_03926 (Xynd_2) (fragment) [VTQ02052.1]
  NCTC13534_05170 (AbnA) (fragment) [VTQ06959.1]
  NCTC13534_03927 (fragment) [VTQ02056.1]
  NCTC13534_05171 (fragment) [VTQ06963.1]
  NCTC13534_05526 [VTQ08339.1]
  NCTC13534_05167 (fragment) [VTQ06947.1]
GH55
  NCTC13534_01857 [VTP94631.1]
GH65
  NCTC13534_05041 (KojP) [VTQ06451.1]
GH73
  NCTC13534_05574 (Lytg_1) (fragment) [VTQ08528.1]
  NCTC13534_05575 (Lytg_2) [VTQ08533.1]
GH76
  NCTC13534_01578 [VTP93514.1]
  NCTC13534_04670 [VTQ04995.1]
GH78
  NCTC13534_00906 [VTP90849.1]
  NCTC13534_00907 [VTP90853.1]
GH88
  NCTC13534_04804 (Ugl_1) [VTQ05540.1]
  NCTC13534_05028 (Ugl_2) [VTQ06399.1]
GH92
  NCTC13534_02640 (fragment) [VTP97012.1]
  NCTC13534_02639 (fragment) [VTP97009.1]
  NCTC13534_00517 [VTP88950.1]
  NCTC13534_05118 (fragment) [VTQ06754.1]
  NCTC13534_05116 (fragment) [VTQ06746.1]
  NCTC13534_03905 [VTQ01968.1]
  NCTC13534_05117 (fragment) [VTQ06750.1]
GH95
  NCTC13534_00513 (fragment) [VTP88932.1]
  NCTC13534_00514 (fragment) [VTP88938.1]
  NCTC13534_04683 [VTQ05048.1]
GH109
  NCTC13534_04851 [VTQ05720.1]
GH123
  NCTC13534_03908 [VTQ01980.1]
GH125
  NCTC13534_04210 (fragment) [VTQ03173.1]
  NCTC13534_04211 (fragment) [VTQ03177.1]
GH130
  NCTC13534_03035 (fragment) [VTP98550.1]
  NCTC13534_02381 (fragment) [VTP96236.1]
  NCTC13534_03034 (fragment) [VTP98546.1]
  NCTC13534_02380 (fragment) [VTP96232.1]
GH140
  NCTC13534_04212 [VTQ03181.1]
GH144
  NCTC13534_03054 (fragment) [VTP98620.1]
  NCTC13534_02883 (fragment) [VTP97952.1]
  NCTC13534_03055 (fragment) [VTP98624.1]
  NCTC13534_03056 [VTP98628.1]
  NCTC13534_02882 (fragment) [VTP97948.1]
GH154
  NCTC13534_05027 [VTQ06395.1]
GH171
  NCTC13534_00358 (fragment) [VTP88029.1]
  NCTC13534_03589 (fragment) [VTQ00733.1]
  NCTC13534_00357 (fragment) [VTP88023.1]
  NCTC13534_03591 (fragment) [VTQ00741.1]
  NCTC13534_03590 (fragment) [VTQ00737.1]
GH172
  NCTC13534_02086 [VTP95349.1]
  NCTC13534_01554 (fragment) [VTP93418.1]
  NCTC13534_01556 (fragment) [VTP93426.1]
GH177
  NCTC13534_04016 (IdhA) [VTQ02411.1]
  NCTC13534_03739 (fragment) [VTQ01312.1]
GH182
  NCTC13534_02147 [VTP95534.1]
GT1
  NCTC13534_02900 [VTP98020.1]
GT2
  NCTC13534_02272 (Pgac_2) [VTP95909.1]
  NCTC13534_00326 (fragment) [VTP87837.1]
  NCTC13534_00948 [VTP91013.1]
  NCTC13534_02421 (Icaa_1) [VTP96357.1]
  NCTC13534_00327 (fragment) [VTP87843.1]
  NCTC13534_02271 (Arnc_1) [VTP95906.1]
  NCTC13534_03168 (Arnc_2) [VTP99072.1]
  NCTC13534_03401 (Hyad_1) [VTP99984.1]
  NCTC13534_00950 (Kfoc_1) [VTP91021.1]
  NCTC13534_03411 (fragment) [VTQ00025.1]
  NCTC13534_02034 (WbbL) [VTP95199.1]
  NCTC13534_00949 [VTP91017.1]
  NCTC13534_03407 (SpsA) [VTQ00009.1]
  NCTC13534_00951 (Kfoc_2) [VTP91023.1]
  NCTC13534_00325 (fragment) [VTP87831.1]
  NCTC13534_05260 (fragment) [VTQ07316.1]
  NCTC13534_05264 (Hyad_2) (fragment) [VTQ07332.1]
GT4
  NCTC13534_00952 [VTP91027.1]
  NCTC13534_01335 (fragment) [VTP92558.1]
  NCTC13534_01334 (Msha_2) (fragment) [VTP92554.1]
  NCTC13534_03395 (fragment) [VTP99960.1]
  NCTC13534_02378 (Msha_3) [VTP96226.1]
  NCTC13534_01337 (MgtA) [VTP92566.1]
  NCTC13534_00930 (PimC) [VTP90944.1]
  NCTC13534_03394 (Msha_4) (fragment) [VTP99956.1]
  NCTC13534_03398 [VTP99972.1]
  NCTC13534_03399 (TagE) [VTP99976.1]
  NCTC13534_00776 (Msha_1) [VTP90267.1]
  NCTC13534_05265 [VTQ07336.1]
GT5
  NCTC13534_00920 (Glga1) (fragment) [VTP90905.1]
  NCTC13534_02279 (GlgA) [VTP95929.1]
GT8
  NCTC13534_03406 (GspA) [VTQ00005.1]
GT14
  NCTC13534_03404 (fragment) [VTP99996.1]
  NCTC13534_03402 (fragment) [VTP99988.1]
  NCTC13534_03403 (fragment) [VTP99992.1]
GT19
  NCTC13534_02971 (LpxB) [VTP98298.1]
GT20
  NCTC13534_02427 (GgpS) (fragment) [VTP96375.1]
  NCTC13534_02944 (OtsA) [VTP98191.1]
GT28
  NCTC13534_04379 (MurG) [VTQ03856.1]
GT30
  NCTC13534_05146 (WaaA) [VTQ06863.1]
GT51
  NCTC13534_00560 (Pbpd_1) [VTP89197.1]
  NCTC13534_00923 (Mrca_1) [VTP90916.1]
  NCTC13534_03937 (Mrca_4) [VTQ02097.1]
  NCTC13534_04953 (Pbpd_2) [VTQ06107.1]
GT101
  NCTC13534_05515 (fragment) [VTQ08303.1]
  NCTC13534_05514 (fragment) [VTQ08300.1]
GT113
  NCTC13534_05305 (fragment) [VTQ07497.1]
GT119
  NCTC13534_04233 (MrdB) [VTQ03264.1]
  NCTC13534_04380 (FtsW) [VTQ03860.1]
GT122
  NCTC13534_05266 (fragment) [VTQ07340.1]
GT129
  NCTC13534_03400 [VTP99980.1]
GTnc
  NCTC13534_03409 (fragment) [VTQ00017.1]
  NCTC13534_00101 [VTP86508.1]
  NCTC13534_00581 (Pgac_1) [VTP89294.1]
  NCTC13534_00953 [VTP91031.1]
  NCTC13534_04756 (Icaa_2) [VTQ05343.1]
PL33
  NCTC13534_05026 [VTQ06391.1]
CE4
  NCTC13534_00365 (fragment) [VTP88071.1]
  NCTC13534_02483 (PdaA) [VTP96539.1]
CE9
  NCTC13534_00353 (Naga_1) (fragment) [VTP87998.1]
CE11
  NCTC13534_04996 (LpxC) [VTQ06275.1]
CE14
  NCTC13534_02984 (fragment) [VTP98349.1]
CE15
  NCTC13534_02431 (fragment) [VTP96387.1]
  NCTC13534_02432 (fragment) [VTP96390.1]
CE20
  NCTC13534_00572 [VTP89258.1]
  NCTC13534_05181 [VTQ07003.1]
CBM48+GH13
  NCTC13534_02278 (GlgB) [VTP95926.1]
CBM50
  NCTC13534_05573 (IaP) [VTQ08524.1]
  NCTC13534_03642 [VTQ00927.1]
CBMnc
  NCTC13534_04132 (fragment) [VTQ02869.1]
  NCTC13534_02145 [VTP95528.1]

The entry described above is Sphingobacterium daejeonense NCTC13534.